DNA replication in Lacibacter luteus

Class: Genetic information processing. Proteins placed by automatic annotation (unreviewed entries).

Member: ribonucleoside-diphosphate reductase (EC 1.17.4.1). Genes: ESA94_16420 (A0A4V1M7A6)
  a 2'-deoxyribonucleoside 5'-diphosphate + [thioredoxin]-disulfide + H2O = a ribonucleoside 5'-diphosphate + [thioredoxin]-dithiol [RHEA:23252]
Other members. Genes: ESA94_16425 (A0A4Q1CG34)
